# Mycolic acid biosynthesis - Sphingobium xenophagum
KEGG pathway shyd00074
Organism: Sphingobium xenophagum (Prokaryotes > Bacteria > Alphaproteobacteria > Sphingobium)
Derived from the reference map by orthology, which does not show that the pathway is active here.
Class: Metabolism > Lipid metabolism

Reactions
- Malonyl-CoA + Acyl-carrier protein => Malonyl-[acyl-carrier protein]. Malonyl-CoA + Acyl-carrier protein <=> CoA + Malonyl-[acyl-carrier protein] (R01626, EC 2.3.1.39). Catalysed by [acyl-carrier-protein] S-malonyltransferase: fabD (CJD35_11130).
- Apo-[acyl-carrier protein] => Acyl-carrier protein. CoA + Apo-[acyl-carrier protein] <=> Adenosine 3',5'-bisphosphate + Acyl-carrier protein (R01625, EC 2.7.8.7). Catalysed by holo-[acyl-carrier protein] synthase: CJD35_08260.

Other genes on the map
- CJD35_10535: phosphopantetheine-binding protein [K02078]
- CJD35_11150: acyl carrier protein [K02078]
- CJD35_11680: acyl carrier protein [K02078]
